Tricarboxylic acid cycle in Tianweitania populi

Class: Carbohydrate metabolism. Proteins placed by automatic annotation (unreviewed entries).

Sub-pathway: isocitrate from oxaloacetate
Step 1 of 2: citrate synthase (unknown stereospecificity) (EC 2.3.3.16); citrate (Si)-synthase (EC 2.3.3.1). Genes: GCM10016234_08970 (A0A8J3GJW2)
  oxaloacetate + acetyl-CoA + H2O = citrate + CoA + H(+) [RHEA:16845]
Step 2 of 2: aconitate hydratase (EC 4.2.1.3); 2-methylisocitrate dehydratase (EC 4.2.1.99). Genes: acnA (GCM10016234_28660, A0A8J3DT92)
  citrate = D-threo-isocitrate [RHEA:10336]
  (2S,3R)-3-hydroxybutane-1,2,3-tricarboxylate = 2-methyl-cis-aconitate + H2O [RHEA:17941]

Sub-pathway: succinate from succinyl-CoA (ligase route)
Step 1 of 1: succinate--CoA ligase (ADP-forming) (EC 6.2.1.5); succinate--CoA ligase (GDP-forming) (EC 6.2.1.4). Genes: sucD (GCM10016234_28830, A0A8J3DY71)
  succinate + ATP + CoA = succinyl-CoA + ADP + phosphate [RHEA:17661]
  GTP + succinate + CoA = succinyl-CoA + GDP + phosphate [RHEA:22120]
Step 1 of 1: succinate--CoA ligase (ADP-forming) (EC 6.2.1.5); succinate--CoA ligase (GDP-forming) (EC 6.2.1.4); malate--CoA ligase (EC 6.2.1.9). Genes: sucC (GCM10016234_28820, A0A8J3DRU5)
  succinate + ATP + CoA = succinyl-CoA + ADP + phosphate [RHEA:17661]
  GTP + succinate + CoA = succinyl-CoA + GDP + phosphate [RHEA:22120]
  (S)-malate + ATP + CoA = (S)-malyl-CoA + ADP + phosphate [RHEA:26193]

Sub-pathway: fumarate from succinate (eukaryal route)
Step 1 of 1: succinate dehydrogenase (EC 1.3.5.1). Genes: GCM10016234_28200 (A0A8J3DQ59), GCM10016234_28210 (A0A8J3DT62)
  a quinone + succinate = fumarate + a quinol [RHEA:40523]

Sub-pathway: (S)-malate from fumarate
Step 1 of 1: fumarate hydratase (EC 4.2.1.2). Genes: fumC (GCM10016234_19340, A0A8J3GJT4)
  (S)-malate = fumarate + H2O [RHEA:12460]

Not placed at a step:
Other members. Genes: GCM10016234_28220 (A0A8J3DRQ2)
